A KEGG organism pathway
Organism: Fervidobacterium nodosum (Prokaryotes > Bacteria > Thermotogota > Fervidobacterium)
Projected from a reference pathway through KEGG orthologs, so not all of it need apply to this organism.

Reaction sequence 1
Step 1: L-Serine <=> O-Acetyl-L-serine. L-Serine + Acetyl-CoA <=> O-Acetyl-L-serine + CoA (R00586, EC 2.3.1.30). Catalysed by serine O-acetyltransferase: Fnod_0465.
Step 2: O-Acetyl-L-serine + Hydrogen sulfide => L-Cysteine. O-Acetyl-L-serine + Hydrogen sulfide <=> L-Cysteine + Acetate (R00897, EC 2.5.1.47). Catalysed by cysteine synthase: Fnod_0464.

Reaction sequence 2 (genes listed for only part of it)
Step 1: L-Aspartate => 4-Phospho-L-aspartate. ATP + L-Aspartate <=> ADP + 4-Phospho-L-aspartate (R00480, EC 2.7.2.4). Catalysed by aspartate kinase: Fnod_0075; bifunctional aspartokinase / homoserine dehydrogenase 1: Fnod_1282.
Step 2: 4-Phospho-L-aspartate => L-Aspartate 4-semialdehyde. L-Aspartate 4-semialdehyde + Orthophosphate + NADP+ <=> 4-Phospho-L-aspartate + NADPH + H+ (R02291, EC 1.2.1.11). Catalysed by aspartate-semialdehyde dehydrogenase: Fnod_0070.
Step 3: L-Aspartate 4-semialdehyde <=> L-Homoserine. L-Homoserine + NAD+ <=> L-Aspartate 4-semialdehyde + NADH + H+ (R01773, EC 1.1.1.3). Catalysed by bifunctional aspartokinase / homoserine dehydrogenase 1: Fnod_1282. Alternatively: L-Homoserine + NADP+ <=> L-Aspartate 4-semialdehyde + NADPH + H+ (R01775, EC 1.1.1.3). Catalysed by bifunctional aspartokinase / homoserine dehydrogenase 1: Fnod_1282.
Step 4: L-Homoserine <=> O-Succinyl-L-homoserine. Reaction R01777. No gene is listed for this step.
Step 5: O-Succinyl-L-homoserine => L-Cystathionine. Reaction R03260. No gene is listed for this step.
Step 6: From the product of step 3: L-Homoserine => O-Phospho-L-homoserine. Reaction R01771. No gene is listed for this step.
Step 7: O-Phospho-L-homoserine => L-Cystathionine. Reaction R13363. No gene is listed for this step.
Step 8: L-Cystathionine => L-Homocysteine. L-Cystathionine + H2O <=> L-Homocysteine + Ammonia + Pyruvate (R01286, EC 4.4.1.13). Catalysed by cysteine-S-conjugate beta-lyase: Fnod_0217.
Step 9: L-Homocysteine => L-Methionine. 5-Methyltetrahydrofolate + L-Homocysteine <=> Tetrahydrofolate + L-Methionine (R00946, EC 2.1.1.13). Catalysed by 5-methyltetrahydrofolate--homocysteine methyltransferase: Fnod_0772.

Reaction sequence 3 (genes listed for only part of it)
Step 1: L-Methionine => S-Adenosyl-L-methionine. Orthophosphate + Diphosphate + S-Adenosyl-L-methionine <=> ATP + L-Methionine + H2O (R00177, EC 2.5.1.6). Catalysed by S-adenosylmethionine synthetase: Fnod_0125.
Step 2: S-Adenosyl-L-methionine => S-Adenosyl-L-homocysteine. Reaction R04858. No gene is listed for this step.
Step 3: S-Adenosyl-L-homocysteine => L-Homocysteine. S-Adenosyl-L-homocysteine + H2O <=> Adenosine + L-Homocysteine (R00192, EC 3.13.2.1). Catalysed by adenosylhomocysteinase: Fnod_0136.
Step 4: L-Serine + L-Homocysteine => L-Cystathionine. Reaction R01290. No gene is listed for this step.

Further reactions
* S-Adenosyl-L-methionine => S-Adenosylmethioninamine. S-Adenosyl-L-methionine + H+ <=> S-Adenosylmethioninamine + CO2 (R00178, EC 4.1.1.50). Catalysed by S-adenosylmethionine decarboxylase: Fnod_1327.
* S-Adenosylmethioninamine => 5'-Methylthioadenosine. S-Adenosylmethioninamine + Putrescine <=> 5'-Methylthioadenosine + Spermidine (R01920, EC 2.5.1.16). Catalysed by spermidine synthase: Fnod_1326.
* 5'-Methylthioadenosine => 5-Methylthio-D-ribose. 5'-Methylthioadenosine + H2O <=> Adenine + 5-Methylthio-D-ribose (R01401, EC 3.2.2.9). Catalysed by adenosylhomocysteine nucleosidase: Fnod_0825.
* 5'-Methylthioadenosine => S-Methyl-5-thio-D-ribose 1-phosphate. 5'-Methylthioadenosine + Orthophosphate <=> Adenine + S-Methyl-5-thio-D-ribose 1-phosphate (R01402, EC 2.4.2.28). Catalysed by purine-nucleoside/S-methyl-5'-thioadenosine phosphorylase / adenosine deaminase: Fnod_0213.
* S-Methyl-5-thio-D-ribose 1-phosphate <=> S-Methyl-5-thio-D-ribulose 1-phosphate (R04420, EC 5.3.1.23). Catalysed by methylthioribose-1-phosphate isomerase: Fnod_1519.
* S-Adenosyl-L-homocysteine => S-Ribosyl-L-homocysteine. S-Adenosyl-L-homocysteine + H2O <=> S-Ribosyl-L-homocysteine + Adenine (R00194, EC 3.2.2.9). Catalysed by adenosylhomocysteine nucleosidase: Fnod_0825.
* 5'-Methylthioadenosine => 5'-S-Methyl-5'-thioinosine. 5'-Methylthioadenosine + H2O <=> 5'-S-Methyl-5'-thioinosine + Ammonia (R09660, EC 3.5.4.31). Catalysed by 5-methylthioadenosine/S-adenosylhomocysteine deaminase: Fnod_0346.
* L-Aspartate 4-semialdehyde => L-Homocysteine. Hydrogen sulfide + L-Aspartate 4-semialdehyde + 2 Reduced ferredoxin + 2 H+ <=> L-Homocysteine + H2O + 2 Oxidized ferredoxin (R12505, EC 2.8.1.16). Catalysed by L-aspartate semialdehyde sulfurtransferase: Fnod_1281.
* S-Inosyl-L-homocysteine => S-Adenosyl-L-homocysteine. S-Adenosyl-L-homocysteine + H2O <=> S-Inosyl-L-homocysteine + Ammonia (R00193, EC 3.5.4.28). Catalysed by 5-methylthioadenosine/S-adenosylhomocysteine deaminase: Fnod_0346.
* 2-Oxobutanoate <=> (S)-2-Aminobutanoate. (S)-2-Aminobutanoate + 2-Oxoglutarate <=> 2-Oxobutanoate + L-Glutamate (R10991, EC 2.6.1.42). Catalysed by branched-chain amino acid aminotransferase: Fnod_0968.
* L-Cysteine <=> Pyruvate. L-Cysteine + H2O <=> Hydrogen sulfide + Pyruvate + Ammonia (R00782, EC 4.4.1.13). Catalysed by cysteine-S-conjugate beta-lyase: Fnod_0217.
* 3-Sulfino-L-alanine => 3-Sulfinylpyruvate. 3-Sulfino-L-alanine + 2-Oxoglutarate <=> 3-Sulfinylpyruvate + L-Glutamate (R02619, EC 2.6.1.1). Catalysed by aspartate aminotransferase: Fnod_0973, Fnod_1182, Fnod_0063.
* Mercaptopyruvate => 3-Mercaptolactate. 3-Mercaptolactate + NAD+ <=> Mercaptopyruvate + NADH + H+ (R03104, EC 1.1.1.27). Catalysed by L-lactate dehydrogenase: Fnod_1175.
* L-Cysteine <=> Mercaptopyruvate. L-Cysteine + 2-Oxoglutarate <=> Mercaptopyruvate + Glutamate (R00896, EC 2.6.1.1). Catalysed by aspartate aminotransferase: Fnod_0973, Fnod_1182, Fnod_0063.
* L-Cysteate <=> 3-Sulfopyruvate. L-Cysteate + 2-Oxoglutarate <=> 3-Sulfopyruvate + L-Glutamate (R02433, EC 2.6.1.1). Catalysed by aspartate aminotransferase: Fnod_0973, Fnod_1182, Fnod_0063.
* L-Cystine => Thiocysteine. L-Cystine + H2O <=> Pyruvate + Ammonia + Thiocysteine (R02408, EC 4.4.1.13). Catalysed by cysteine-S-conjugate beta-lyase: Fnod_0217.
* L-Serine => Dehydroalanine. L-Serine <=> Dehydroalanine + H2O (R00590, EC 4.3.1.17). Catalysed by L-serine dehydratase: Fnod_1474, Fnod_1475.
* O-Phospho-L-serine => L-Cysteine. O-Phospho-L-serine + Hydrogen sulfide <=> L-Cysteine + Orthophosphate (R07274, EC 2.5.1.47). Catalysed by cysteine synthase: Fnod_0464.

This pathway is Cysteine and methionine metabolism - Fervidobacterium nodosum.
KEGG pathway fno00270
Class: Metabolism > Amino acid metabolism

Modules complete in this genome
* Cysteine biosynthesis, serine => cysteine (M00021)
